Organism: Davidia involucrata
Source: MapMan bin assignment (PLAZA 5.0)

Component mtRPL1 (2):
Dinv12385, Dinv07682

Component mtRPL10 or psRPL10 (1):
Dinv31375

Component mtRPL11 (2):
Dinv40197, Dinv28316

Component mtRPL13 (2):
Dinv33365 Dinv37839

Component mtRPL14 (2):
Dinv21544, Dinv44648

Component mtRPL15 (1):
Dinv09930

Component mtRPL16 (1):
Dinv06676

Component mtRPL17 (2):
Dinv30096, Dinv24771

Component mtRPL18 (2):
Dinv30825, Dinv40349

Component mtRPL19 (2):
Dinv11485, Dinv33811

Component mtRPL20 (1):
Dinv05126

Component mtRPL2-N-terminal (1):
Dinv06674

Component mtRPL21 (2):
Dinv07561, Dinv40563

Component mtRPL22 (1):
Dinv25067

Component mtRPL23 (2):
Dinv13189, Dinv21908

Component mtRPL24 (2):
Dinv34779, Dinv32905

Component mtRPL27 (1):
Dinv23520

Component mtRPL28 (1):
Dinv30242

Component mtRPL29 (2):
Dinv25814, Dinv41117

Component mtRPL30 (1):
Dinv22240

Component mtRPL33 (1):
Dinv44441

Component mtRPL36 (2):
Dinv36517, Dinv41504

Component mtRPL2-C-terminal (2):
Dinv40406, Dinv05254

Component mtRPL3 (2):
Dinv18018 Dinv29507

Component mtRPL4 (1):
Dinv12378

Component mtRPL6 (2):
Dinv06515, Dinv36089

Component mtRPL7/L12 (7):
Dinv02539, Dinv04043, Dinv13838, Dinv17478, Dinv20649, Dinv26936, Dinv40032

Component mtRPL9 (1):
Dinv21061

MapMan bin: Protein biosynthesis > organelle machinery > mitochondrial ribosome > large ribosomal subunit proteome
Identifier: 17.7.1.1
Parent bin: Protein biosynthesis > organelle machinery > mitochondrial ribosome
Child terms with annotated genes: Protein biosynthesis > organelle machinery > mitochondrial ribosome > large ribosomal subunit proteome > component mtRPL1 (2); Protein biosynthesis > organelle machinery > mitochondrial ribosome > large ribosomal subunit proteome > component mtRPL10 or psRPL10 (1); Protein biosynthesis > organelle machinery > mitochondrial ribosome > large ribosomal subunit proteome > component mtRPL11 (2); Protein biosynthesis > organelle machinery > mitochondrial ribosome > large ribosomal subunit proteome > component mtRPL13 (2); Protein biosynthesis > organelle machinery > mitochondrial ribosome > large ribosomal subunit proteome > component mtRPL14 (2); Protein biosynthesis > organelle machinery > mitochondrial ribosome > large ribosomal subunit proteome > component mtRPL15 (1); Protein biosynthesis > organelle machinery > mitochondrial ribosome > large ribosomal subunit proteome > component mtRPL16 (1); Protein biosynthesis > organelle machinery > mitochondrial ribosome > large ribosomal subunit proteome > component mtRPL17 (2); Protein biosynthesis > organelle machinery > mitochondrial ribosome > large ribosomal subunit proteome > component mtRPL18 (2); Protein biosynthesis > organelle machinery > mitochondrial ribosome > large ribosomal subunit proteome > component mtRPL19 (2); Protein biosynthesis > organelle machinery > mitochondrial ribosome > large ribosomal subunit proteome > component mtRPL20 (1); Protein biosynthesis > organelle machinery > mitochondrial ribosome > large ribosomal subunit proteome > component mtRPL2-N-terminal (1); Protein biosynthesis > organelle machinery > mitochondrial ribosome > large ribosomal subunit proteome > component mtRPL21 (2); Protein biosynthesis > organelle machinery > mitochondrial ribosome > large ribosomal subunit proteome > component mtRPL22 (1); Protein biosynthesis > organelle machinery > mitochondrial ribosome > large ribosomal subunit proteome > component mtRPL23 (2); Protein biosynthesis > organelle machinery > mitochondrial ribosome > large ribosomal subunit proteome > component mtRPL24 (2); Protein biosynthesis > organelle machinery > mitochondrial ribosome > large ribosomal subunit proteome > component mtRPL27 (1); Protein biosynthesis > organelle machinery > mitochondrial ribosome > large ribosomal subunit proteome > component mtRPL28 (1); Protein biosynthesis > organelle machinery > mitochondrial ribosome > large ribosomal subunit proteome > component mtRPL29 (2); Protein biosynthesis > organelle machinery > mitochondrial ribosome > large ribosomal subunit proteome > component mtRPL30 (1); Protein biosynthesis > organelle machinery > mitochondrial ribosome > large ribosomal subunit proteome > component mtRPL33 (1); Protein biosynthesis > organelle machinery > mitochondrial ribosome > large ribosomal subunit proteome > component mtRPL36 (2); Protein biosynthesis > organelle machinery > mitochondrial ribosome > large ribosomal subunit proteome > component mtRPL2-C-terminal (2); Protein biosynthesis > organelle machinery > mitochondrial ribosome > large ribosomal subunit proteome > component mtRPL3 (2); Protein biosynthesis > organelle machinery > mitochondrial ribosome > large ribosomal subunit proteome > component mtRPL4 (1); Protein biosynthesis > organelle machinery > mitochondrial ribosome > large ribosomal subunit proteome > component mtRPL6 (2); Protein biosynthesis > organelle machinery > mitochondrial ribosome > large ribosomal subunit proteome > component mtRPL7/L12 (7); Protein biosynthesis > organelle machinery > mitochondrial ribosome > large ribosomal subunit proteome > component mtRPL9 (1)
